Target: AIMP1
Organism: Homo sapiens
Evidence: text mining, prediction, high-throughput screens or automatic expansion of pathway diagrams; not curated as such by hand
Identifier: Q12904
Protein name: Aminoacyl tRNA synthase complex-interacting multifunctional protein 1

Text-mined or predicted regulation:
Transcription factors without a cited paper, each regulates transcription of AIMP1: CTCF, E2F4, ETS1, FOS, FOXA1, GATA2, GATA3, SOX2, SPI1, TP53 [PAZAR, DoRothEA confidence D]; STAT1 [HOCOMOCO, PAZAR, DoRothEA confidence C]